Pathway: Alanine, aspartate and glutamate metabolism - Leuconostoc lactis
KEGG pathway llf00250
Organism: Leuconostoc lactis (Prokaryotes > Bacteria > Bacilli > Leuconostoc)
The steps and any description are KEGG's general ones. This genome's genes are matched to them by orthology.
Class: Metabolism > Amino acid metabolism

[Reactions]
* L-Glutamate => L-Glutamine. ATP + L-Glutamate + Ammonia <=> ADP + Orthophosphate + L-Glutamine (R00253, EC 6.3.1.2). Catalysed by glutamine synthetase: BCR17_06940.
* L-Glutamine => Ammonia + L-Glutamate. L-Glutamine + H2O <=> L-Glutamate + Ammonia (R00256, EC 3.5.1.2, 6.3.5.5). Catalysed by carbamoyl-phosphate synthase large subunit: BCR17_07005, BCR17_07440; carbamoyl-phosphate synthase small subunit: BCR17_07000, BCR17_07435; phosphoribosylformylglycinamidine synthase subunit PurQ / glutaminase: BCR17_01130.
* L-Glutamine => Carbamoyl phosphate. 2 ATP + L-Glutamine + HCO3- + H2O <=> 2 ADP + Orthophosphate + L-Glutamate + Carbamoyl phosphate (R00575, EC 6.3.5.5). Catalysed by carbamoyl-phosphate synthase large subunit: BCR17_07005, BCR17_07440; carbamoyl-phosphate synthase small subunit: BCR17_07000, BCR17_07435.
* 2-Oxoglutaramate => 2-Oxoglutarate. 2-Oxoglutaramate + H2O <=> 2-Oxoglutarate + Ammonia (R00269, EC 3.5.1.3). Catalysed by omega-amidase: BCR17_04040.
* L-Glutamine => D-Glucosamine 6-phosphate. L-Glutamine + D-Fructose 6-phosphate <=> L-Glutamate + D-Glucosamine 6-phosphate (R00768, EC 2.6.1.16). Catalysed by glutamine---fructose-6-phosphate transaminase (isomerizing): BCR17_01020.
* L-Glutamine => 5-Phosphoribosylamine. 5-Phosphoribosylamine + Diphosphate + L-Glutamate <=> L-Glutamine + 5-Phospho-alpha-D-ribose 1-diphosphate + H2O (R01072, EC 2.4.2.14). Catalysed by amidophosphoribosyltransferase: BCR17_01120.
* 2-Oxosuccinamate => Oxaloacetate. 2-Oxosuccinamate + H2O <=> Oxaloacetate + Ammonia (R00348, EC 3.5.1.3). Catalysed by omega-amidase: BCR17_04040.
* L-Asparagine => L-Aspartate. L-Asparagine + H2O <=> L-Aspartate + Ammonia (R00485, EC 3.5.1.1). Catalysed by L-asparaginase: BCR17_00510.
* L-Aspartate => Fumarate. L-Aspartate <=> Fumarate + Ammonia (R00490, EC 4.3.1.1). Catalysed by aspartate ammonia-lyase: aspA (BCR17_03435).
* L-Asparagine => 2-Oxosuccinamate. L-Asparagine + 2-Oxo acid <=> 2-Oxosuccinamate + L-Amino acid (R01346, EC 2.6.1.14). Catalysed by asparagine---oxo-acid transaminase: BCR17_00925.
* L-Aspartate => N6-(1,2-Dicarboxyethyl)-AMP. GTP + IMP + L-Aspartate <=> GDP + Orthophosphate + N6-(1,2-Dicarboxyethyl)-AMP (R01135, EC 6.3.4.4). Catalysed by adenylosuccinate synthase: BCR17_06230.
* N6-(1,2-Dicarboxyethyl)-AMP => Fumarate. N6-(1,2-Dicarboxyethyl)-AMP <=> Fumarate + AMP (R01083, EC 4.3.2.2). Catalysed by adenylosuccinate lyase: BCR17_01075.
* L-Aspartate => N-Carbamoyl-L-aspartate. Carbamoyl phosphate + L-Aspartate <=> Orthophosphate + N-Carbamoyl-L-aspartate (R01397, EC 2.1.3.2). Catalysed by aspartate carbamoyltransferase catalytic subunit: BCR17_07425.
* L-Aspartate => N-(L-Arginino)succinate. ATP + L-Citrulline + L-Aspartate <=> AMP + Diphosphate + N-(L-Arginino)succinate (R01954, EC 6.3.4.5). Catalysed by argininosuccinate synthase: BCR17_06730.
* N-(L-Arginino)succinate => Fumarate. N-(L-Arginino)succinate <=> Fumarate + L-Arginine (R01086, EC 4.3.2.1). Catalysed by argininosuccinate lyase: BCR17_06735.
